Pathway: Glycerolipid metabolism - Shewanella polaris
KEGG pathway spol00561
Organism: Shewanella polaris (Prokaryotes > Bacteria > other Gammaproteobacteria > Shewanella)
Projected from a reference pathway through KEGG orthologs, so not all of it need apply to this organism.
Class: Metabolism > Lipid metabolism

[Reactions]
* sn-Glycerol 3-phosphate => 1-Acyl-sn-glycerol 3-phosphate. sn-Glycerol 3-phosphate + Acyl-CoA <=> 1-Acyl-sn-glycerol 3-phosphate + CoA (R00851, EC 2.3.1.15). Catalysed by glycerol-3-phosphate O-acyltransferase: plsB (FH971_01215).
* 1-Acyl-sn-glycerol 3-phosphate => Phosphatidate. Phosphatidate + CoA <=> 1-Acyl-sn-glycerol 3-phosphate + Acyl-CoA (R02241, EC 2.3.1.51). Catalysed by 1-acyl-sn-glycerol-3-phosphate acyltransferase: FH971_17740.
* Glycerol => sn-Glycerol 3-phosphate. ATP + Glycerol <=> ADP + sn-Glycerol 3-phosphate (R00847, EC 2.7.1.30). Catalysed by glycerol kinase: glpK (FH971_00570).
* Acyl phosphate + sn-Glycerol 3-phosphate => 1-Acyl-sn-glycerol 3-phosphate. Acyl phosphate + sn-Glycerol 3-phosphate <=> 1-Acyl-sn-glycerol 3-phosphate + Orthophosphate (R12241, EC 2.3.1.275). Catalysed by acyl phosphate:glycerol-3-phosphate acyltransferase: plsY (FH971_04830).
* 1,2-Diacyl-sn-glycerol => Phosphatidate. ATP + 1,2-Diacyl-sn-glycerol <=> ADP + Phosphatidate (R02240, EC 2.7.1.107). Catalysed by diacylglycerol kinase (ATP): FH971_01100, FH971_12145.
* D-Glycerate => 2-Phospho-D-glycerate. D-Glycerate + ATP <=> 2-Phospho-D-glycerate + ADP (R08572, EC 2.7.1.165). Catalysed by glycerate 2-kinase: FH971_06700.
* Acyl-[acyl-carrier protein] => Acyl phosphate. Acyl-[acyl-carrier protein] + Orthophosphate <=> Acyl phosphate + Acyl-carrier protein (R12240, EC 2.3.1.274). Catalysed by phosphate acyltransferase: plsX (FH971_12085).
